Peptidoglycan biosynthesis - Shouchella lehensis
KEGG pathway ble00550
Organism: Shouchella lehensis (Prokaryotes > Bacteria > Bacilli > Shouchella)
Derived from the reference map by orthology, which does not show that the pathway is active here.
Class: Metabolism > Glycan biosynthesis and metabolism

Reactions
- UDP-N-acetyl-alpha-D-glucosamine => UDP-N-acetyl-3-(1-carboxyvinyl)-D-glucosamine. Phosphoenolpyruvate + UDP-N-acetyl-alpha-D-glucosamine <=> UDP-N-acetyl-3-(1-carboxyvinyl)-D-glucosamine + Orthophosphate (R00660, EC 2.5.1.7). Catalysed by UDP-N-acetylglucosamine 1-carboxyvinyltransferase: BleG1_3707, BleG1_3740.
- UDP-N-acetyl-3-(1-carboxyvinyl)-D-glucosamine => UDP-N-acetylmuramate. UDP-N-acetylmuramate + NAD+ <=> UDP-N-acetyl-3-(1-carboxyvinyl)-D-glucosamine + NADH + H+ (R03191, EC 1.3.1.98). Catalysed by UDP-N-acetylmuramate dehydrogenase: BleG1_3852.
- UDP-N-acetylmuramate => UDP-N-acetylmuramoyl-L-alanine. ATP + UDP-N-acetylmuramate + L-Alanine <=> ADP + Orthophosphate + UDP-N-acetylmuramoyl-L-alanine (R03193, EC 6.3.2.8). Catalysed by UDP-N-acetylmuramate--alanine ligase: BleG1_2759.
- UDP-N-acetylmuramoyl-L-alanine => UDP-N-acetylmuramoyl-L-alanyl-D-glutamate. ATP + UDP-N-acetylmuramoyl-L-alanine + D-Glutamate <=> ADP + Orthophosphate + UDP-N-acetylmuramoyl-L-alanyl-D-glutamate (R02783, EC 6.3.2.9). Catalysed by UDP-N-acetylmuramoylalanine--D-glutamate ligase: BleG1_2341.
- UDP-N-acetylmuramoyl-L-alanyl-gamma-D-glutamyl-L-lysine + D-Alanyl-D-alanine => UDPMurNAc(oyl-L-Ala-D-gamma-Glu-L-Lys-D-Ala-D-Ala). ATP + UDP-N-acetylmuramoyl-L-alanyl-gamma-D-glutamyl-L-lysine + D-Alanyl-D-alanine <=> ADP + Orthophosphate + UDPMurNAc(oyl-L-Ala-D-gamma-Glu-L-Lys-D-Ala-D-Ala) (R04573, EC 6.3.2.10). Catalysed by UDP-N-acetylmuramoyl-tripeptide--D-alanyl-D-alanine ligase: BleG1_2343.
- UDPMurNAc(oyl-L-Ala-D-gamma-Glu-L-Lys-D-Ala-D-Ala) + di-trans,poly-cis-Undecaprenyl phosphate => MurAc(oyl-L-Ala-D-gamma-Glu-L-Lys-D-Ala-D-Ala)-diphospho-undecaprenol. UDPMurNAc(oyl-L-Ala-D-gamma-Glu-L-Lys-D-Ala-D-Ala) + di-trans,poly-cis-Undecaprenyl phosphate <=> UMP + MurAc(oyl-L-Ala-D-gamma-Glu-L-Lys-D-Ala-D-Ala)-diphospho-undecaprenol (R05629, EC 2.7.8.13). Catalysed by phospho-N-acetylmuramoyl-pentapeptide-transferase: BleG1_2342.
- MurAc(oyl-L-Ala-D-gamma-Glu-L-Lys-D-Ala-D-Ala)-diphospho-undecaprenol => Undecaprenyl-diphospho-N-acetylmuramoyl-(N-acetylglucosamine)-L-alanyl-gamma-D-glutamyl-L-lysyl-D-alanyl-D-alanine. MurAc(oyl-L-Ala-D-gamma-Glu-L-Lys-D-Ala-D-Ala)-diphospho-undecaprenol + UDP-N-acetyl-alpha-D-glucosamine <=> Undecaprenyl-diphospho-N-acetylmuramoyl-(N-acetylglucosamine)-L-alanyl-gamma-D-glutamyl-L-lysyl-D-alanyl-D-alanine + UDP (R05662, EC 2.4.1.227). Catalysed by UDP-N-acetylglucosamine--N-acetylmuramyl-(pentapeptide) pyrophosphoryl-undecaprenol N-acetylglucosamine transferase: BleG1_4074.
- UDP-N-acetylmuramoyl-L-alanyl-D-glutamate => UDP-N-acetylmuramoyl-L-alanyl-gamma-D-glutamyl-meso-2,6-diaminopimelate. ATP + UDP-N-acetylmuramoyl-L-alanyl-D-glutamate + meso-2,6-Diaminoheptanedioate <=> ADP + Orthophosphate + UDP-N-acetylmuramoyl-L-alanyl-gamma-D-glutamyl-meso-2,6-diaminopimelate (R02788, EC 6.3.2.13). Catalysed by UDP-N-acetylmuramoyl-L-alanyl-D-glutamate--2,6-diaminopimelate ligase: BleG1_2344, BleG1_0164, BleG1_0519.
- UDP-N-acetylmuramoyl-L-alanyl-gamma-D-glutamyl-meso-2,6-diaminopimelate + D-Alanyl-D-alanine => UDP-N-acetylmuramoyl-L-alanyl-D-glutamyl-6-carboxy-L-lysyl-D-alanyl-D-alanine. ATP + UDP-N-acetylmuramoyl-L-alanyl-gamma-D-glutamyl-meso-2,6-diaminopimelate + D-Alanyl-D-alanine <=> ADP + Orthophosphate + UDP-N-acetylmuramoyl-L-alanyl-D-glutamyl-6-carboxy-L-lysyl-D-alanyl-D-alanine (R04617, EC 6.3.2.10). Catalysed by UDP-N-acetylmuramoyl-tripeptide--D-alanyl-D-alanine ligase: BleG1_2343.
- UDP-N-acetylmuramoyl-L-alanyl-D-glutamyl-6-carboxy-L-lysyl-D-alanyl-D-alanine + di-trans,poly-cis-Undecaprenyl phosphate => Undecaprenyl-diphospho-N-acetylmuramoyl-L-alanyl-D-glutamyl-meso-2,6-diaminopimeloyl-D-alanyl-D-alanine. UDP-N-acetylmuramoyl-L-alanyl-D-glutamyl-6-carboxy-L-lysyl-D-alanyl-D-alanine + di-trans,poly-cis-Undecaprenyl phosphate <=> UMP + Undecaprenyl-diphospho-N-acetylmuramoyl-L-alanyl-D-glutamyl-meso-2,6-diaminopimeloyl-D-alanyl-D-alanine (R05630, EC 2.7.8.13). Catalysed by phospho-N-acetylmuramoyl-pentapeptide-transferase: BleG1_2342.
- Undecaprenyl-diphospho-N-acetylmuramoyl-L-alanyl-D-glutamyl-meso-2,6-diaminopimeloyl-D-alanyl-D-alanine => Undecaprenyl-diphospho-N-acetylmuramoyl-(N-acetylglucosamine)-L-alanyl-D-glutamyl-meso-2,6-diaminopimeloyl-D-alanyl-D-alanine. Undecaprenyl-diphospho-N-acetylmuramoyl-L-alanyl-D-glutamyl-meso-2,6-diaminopimeloyl-D-alanyl-D-alanine + UDP-N-acetyl-alpha-D-glucosamine <=> Undecaprenyl-diphospho-N-acetylmuramoyl-(N-acetylglucosamine)-L-alanyl-D-glutamyl-meso-2,6-diaminopimeloyl-D-alanyl-D-alanine + UDP (R05032, EC 2.4.1.227). Catalysed by UDP-N-acetylglucosamine--N-acetylmuramyl-(pentapeptide) pyrophosphoryl-undecaprenol N-acetylglucosamine transferase: BleG1_4074.
- UDP-N-acetyl-3-(1-carboxyvinyl)-D-glucosamine => UDP-N-acetylmuramate. UDP-N-acetylmuramate + NADP+ <=> UDP-N-acetyl-3-(1-carboxyvinyl)-D-glucosamine + NADPH + H+ (R03192, EC 1.3.1.98). Catalysed by UDP-N-acetylmuramate dehydrogenase: BleG1_3852.
- D-Alanine <=> D-Alanyl-D-alanine. ATP + 2 D-Alanine <=> ADP + Orthophosphate + D-Alanyl-D-alanine (R01150, EC 6.3.2.4). Catalysed by D-alanine-D-alanine ligase: BleG1_2903.
- di-trans,poly-cis-Undecaprenol => di-trans,poly-cis-Undecaprenyl phosphate. ATP + di-trans,poly-cis-Undecaprenol <=> ADP + di-trans,poly-cis-Undecaprenyl phosphate (R05626, EC 2.7.1.66). Catalysed by undecaprenol kinase: BleG1_1482.
- trans,trans-Farnesyl diphosphate => di-trans,poly-cis-Undecaprenyl diphosphate. trans,trans-Farnesyl diphosphate + 8 Isopentenyl diphosphate <=> di-trans,poly-cis-Undecaprenyl diphosphate + 8 Diphosphate (R06447, EC 2.5.1.31). Catalysed by undecaprenyl diphosphate synthase: BleG1_2225.
- di-trans,poly-cis-Undecaprenyl diphosphate => di-trans,poly-cis-Undecaprenyl phosphate. di-trans,poly-cis-Undecaprenyl diphosphate + H2O <=> di-trans,poly-cis-Undecaprenyl phosphate + Orthophosphate (R05627, EC 3.6.1.27). Catalysed by undecaprenyl-diphosphatase: BleG1_1590; undecaprenyl-diphosphatase: BleG1_3634.

Other genes on the map
- BleG1_1987: penicillin-binding protein [K05366; EC 2.4.99.28, 3.4.16.4]
- BleG1_1352: penicillin-binding protein [K12555; EC 2.4.99.28, 3.4.16.4]
- BleG1_1293: penicillin-binding, glycosyl transferase domain-containing protein [K18770; EC 2.4.99.28, 3.4.16.4]
- BleG1_3758: Penicillin-binding protein [K21464; EC 2.4.99.28, 3.4.16.4]
- BleG1_2346: penicillin-binding protein [K08724]
- BleG1_2345: stage V sporulation protein D [K08384]
- BleG1_1524: penicillin-binding protein [K21465]
- BleG1_1625: D-alanyl-D-alanine carboxypeptidase dacF [K07258; EC 3.4.16.4]
- BleG1_3392: D-alanyl-D-alanine carboxypeptidase [K07258; EC 3.4.16.4]
- BleG1_4011: D-alanyl-D-alanine carboxypeptidase dacA [K07258; EC 3.4.16.4]
- BleG1_2088: D-alanyl-D-alanine carboxypeptidase [K07258; EC 3.4.16.4]
- BleG1_0689: D-alanyl-D-alanine carboxypeptidase [K07258; EC 3.4.16.4]
- BleG1_3236: carboxypeptidase yodJ [K07260; EC 3.4.17.14]
- BleG1_2750: penicillin-binding protein 1A [K03693]
